N-acetylmuramate degradation in Microlunatus elymi

Class: Amino-sugar metabolism. Proteins placed by automatic annotation (unreviewed entries).

Member: N-acetylmuramic acid 6-phosphate etherase (EC 4.2.1.126). Genes: murQ (FOE78_16965, A0A516Q1W0)
  N-acetyl-D-muramate 6-phosphate + H2O = N-acetyl-D-glucosamine 6-phosphate + (R)-lactate [RHEA:26410]
